EMBL GEMs Photobacterium sanctipauli A 394: Glycerophospholipid metabolism (part 1 of 2)
Organism: Photobacterium sanctipauli A 394
195 reactions and 24 genes.
The model file names no subsystems; reactions are grouped by the subsystem or pathway that their identifiers have in BiGG, VMH, KEGG or MetaCyc, so a group may be only a fragment of its pathway.

1. Acyl-(acyl carrier protein):phosphate acyltransferase (C12:0) (ACPPAT120)
   Dodecanoyl-ACP (n-C12:0ACP) + H+ + Phosphate => Acyl carrier protein + Dodecanoly-phosphate (n-C12:0)  (cytosol)
   Genes: WP_007467184.1 and WP_081879142.1

2. Acyl-phosphate:glycerol-3-phosphate acyltransferase (C12:0) (APG3PAT120)
   Dodecanoly-phosphate (n-C12:0) + Glycerol 3-phosphate => 1-dodecanoyl-sn-glycerol 3-phosphate + H+ + Phosphate  (cytosol)
   Genes: WP_036816205.1

3. 1-tetradecanoyl-sn-glycerol 3-phosphate O-acyltransferase (n-C12:0) (AGPAT120), EC 2.3.1.51
   1-dodecanoyl-sn-glycerol 3-phosphate + Dodecanoyl-ACP (n-C12:0ACP) => Acyl carrier protein + 1,2-didodecanoyl-sn-glycerol 3-phosphate  (cytosol)
   Genes: WP_036822880.1

4. CDP-diacylglycerol synthetase (n-C12:0) (DASYN120), EC 2.7.7.41
   CTP + H+ + 1,2-didodecanoyl-sn-glycerol 3-phosphate => CDP-1,2-didodecanoylglycerol + Diphosphate  (cytosol)
   Genes: WP_036817165.1

5. Phosphatidylglycerol synthase (n-C12:0) (PGSA120), EC 2.7.8.5
   CDP-1,2-didodecanoylglycerol + Glycerol 3-phosphate => CMP + H+ + Phosphatidylglycerophosphate (didodecanoyl, n-C12:0)  (cytosol)
   Genes: WP_036821692.1

6. Phosphatidylglycerol phosphate phosphatase (n-C14:0) (PGPP120), EC 3.1.3.27
   H2O + Phosphatidylglycerophosphate (didodecanoyl, n-C12:0) => Phosphatidylglycerol (didodecanoyl, n-C12:0) + Phosphate  (cytosol)
   Genes: WP_036815917.1 or WP_051902074.1

7. Phosphatidylserine syntase (n-C12:0) (PSSA120), EC 2.7.8.8
   CDP-1,2-didodecanoylglycerol + L-Serine => CMP + H+ + Phosphatidylserine (didodecanoyl, n-C12:0)  (cytosol)
   Genes: WP_036817188.1

8. Phosphatidylserine decarboxylase (n-C12:0) (PSD120), EC 4.1.1.65
   H+ + Phosphatidylserine (didodecanoyl, n-C12:0) => CO2 + Phosphatidylethanolamine (didodecanoyl, n-C12:0)  (cytosol)
   Genes: WP_036818293.1

9. Acylphosphatase (C12:0) (APH120)
   Dodecanoly-phosphate (n-C12:0) + H2O => Dodecanoate (n-C12:0) + 2 H+ + Phosphate  (cytosol)
   Genes: WP_036818392.1

10. 2-acyl-glycerophospho-ethanolamine acyltransferase (n-C12:0) (2AGPEAT120)
   2-Acyl-sn-glycero-3-phosphoethanolamine (n-C12:0) + ATP + Dodecanoate (n-C12:0) => AMP + Phosphatidylethanolamine (didodecanoyl, n-C12:0) + Diphosphate  (cytosol)
   Genes: WP_036816921.1

11. 2-acyl-glycerophospho-glycerol acyltransferase (n-C12:0) (2AGPGAT120)
   2-Acyl-sn-glycero-3-phosphoglycerol (n-C12:0) + ATP + Dodecanoate (n-C12:0) => AMP + Phosphatidylglycerol (didodecanoyl, n-C12:0) + Diphosphate  (cytosol)
   Genes: WP_036816921.1

12. Acyl-(acyl carrier protein):phosphate acyltransferase (C14:0) (ACPPAT140)
   H+ + Myristoyl-ACP (n-C14:0ACP) + Phosphate => Acyl carrier protein + Tetradecanoyl-phosphate (n-C14:0)  (cytosol)
   Genes: WP_007467184.1 and WP_081879142.1

13. Acyl-phosphate:glycerol-3-phosphate acyltransferase (C14:0) (APG3PAT140)
   Glycerol 3-phosphate + Tetradecanoyl-phosphate (n-C14:0) => 1-tetradecanoyl-sn-glycerol 3-phosphate + H+ + Phosphate  (cytosol)
   Genes: WP_036816205.1

14. 1-tetradecanoyl-sn-glycerol 3-phosphate O-acyltransferase (n-C14:0) (AGPAT140), EC 2.3.1.51
   1-tetradecanoyl-sn-glycerol 3-phosphate + Myristoyl-ACP (n-C14:0ACP) => Acyl carrier protein + 1,2-ditetradecanoyl-sn-glycerol 3-phosphate  (cytosol)
   Genes: WP_036822880.1

15. CDP-diacylglycerol synthetase (n-C14:0) (DASYN140), EC 2.7.7.41
   CTP + H+ + 1,2-ditetradecanoyl-sn-glycerol 3-phosphate => CDP-1,2-ditetradecanoylglycerol + Diphosphate  (cytosol)
   Genes: WP_036817165.1

16. Phosphatidylglycerol synthase (n-C14:0) (PGSA140)
   CDP-1,2-ditetradecanoylglycerol + Glycerol 3-phosphate => CMP + H+ + Phosphatidylglycerophosphate (ditetradecanoyl, n-C14:0)  (cytosol)
   Genes: WP_036821692.1

17. Phosphatidylglycerol phosphate phosphatase (n-C14:0) (PGPP140)
   H2O + Phosphatidylglycerophosphate (ditetradecanoyl, n-C14:0) => Phosphatidylglycerol (ditetradecanoyl, n-C14:0) + Phosphate  (cytosol)
   Genes: WP_036815917.1 or WP_051902074.1

18. Phosphatidylserine syntase (n-C14:0) (PSSA140)
   CDP-1,2-ditetradecanoylglycerol + L-Serine => CMP + H+ + Phosphatidylserine (ditetradecanoyl, n-C14:0)  (cytosol)
   Genes: WP_036817188.1

19. Phosphatidylserine decarboxylase (n-C14:0) (PSD140)
   H+ + Phosphatidylserine (ditetradecanoyl, n-C14:0) => CO2 + Phosphatidylethanolamine (ditetradecanoyl, n-C14:0)  (cytosol)
   Genes: WP_036818293.1

20. Acylphosphatase (C14:0) (APH140)
   H2O + Tetradecanoyl-phosphate (n-C14:0) => 2 H+ + Phosphate + Tetradecanoate (n-C14:0)  (cytosol)
   Genes: WP_036818392.1

21. 2-acyl-glycerophospho-ethanolamine acyltransferase (n-C14:0) (2AGPEAT140)
   2-Acyl-sn-glycero-3-phosphoethanolamine (n-C14:0) + ATP + Tetradecanoate (n-C14:0) => AMP + Phosphatidylethanolamine (ditetradecanoyl, n-C14:0) + Diphosphate  (cytosol)
   Genes: WP_036816921.1

22. 2-acyl-glycerophospho-glycerol acyltransferase (n-C14:0) (2AGPGAT140)
   2-Acyl-sn-glycero-3-phosphoglycerol (n-C14:0) + ATP + Tetradecanoate (n-C14:0) => AMP + Phosphatidylglycerol (ditetradecanoyl, n-C14:0) + Diphosphate  (cytosol)
   Genes: WP_036816921.1

23. Acyl-(acyl carrier protein):phosphate acyltransferase (C14:1) (ACPPAT141)
   H+ + Phosphate + Cis-tetradec-7-enoyl-[acyl-carrier protein] (n-C14:1) => Acyl carrier protein + Tetradecanoyl-phosphate (n-C14:1)  (cytosol)
   Genes: WP_007467184.1 and WP_081879142.1

24. Acyl-phosphate:glycerol-3-phosphate acyltransferase (C14:1) (APG3PAT141)
   Glycerol 3-phosphate + Tetradecanoyl-phosphate (n-C14:1) => 1-tetradec-7-enoyl-sn-glycerol 3-phosphate + H+ + Phosphate  (cytosol)
   Genes: WP_036816205.1

25. 1-tetradec-7-enoyl-sn-glycerol 3-phosphate O-acyltransferase (n-C14:1) (AGPAT141), EC 2.3.1.51
   1-tetradec-7-enoyl-sn-glycerol 3-phosphate + Cis-tetradec-7-enoyl-[acyl-carrier protein] (n-C14:1) => Acyl carrier protein + 1,2-ditetradec-7-enoyl-sn-glycerol 3-phosphate  (cytosol)
   Genes: WP_036822880.1

26. CDP-diacylglycerol synthetase (n-C14:1) (DASYN141), EC 2.7.7.41
   CTP + H+ + 1,2-ditetradec-7-enoyl-sn-glycerol 3-phosphate => CDP-1,2-ditetradec-7-enoylglycerol + Diphosphate  (cytosol)
   Genes: WP_036817165.1

27. Phosphatidylglycerol synthase (n-C14:1) (PGSA141)
   CDP-1,2-ditetradec-7-enoylglycerol + Glycerol 3-phosphate => CMP + H+ + Phosphatidylglycerophosphate (ditetradec-7-enoyl, n-C14:1)  (cytosol)
   Genes: WP_036821692.1

28. Phosphatidylglycerol phosphate phosphatase (n-C14:1) (PGPP141)
   H2O + Phosphatidylglycerophosphate (ditetradec-7-enoyl, n-C14:1) => Phosphatidylglycerol (ditetradec-7-enoyl, n-C14:1) + Phosphate  (cytosol)
   Genes: WP_036815917.1 or WP_051902074.1

29. Phosphatidylserine syntase (n-C14:1) (PSSA141)
   CDP-1,2-ditetradec-7-enoylglycerol + L-Serine => CMP + H+ + Phosphatidylserine (ditetradec-7-enoyl, n-C14:1)  (cytosol)
   Genes: WP_036817188.1

30. Phosphatidylserine decarboxylase (n-C14:1) (PSD141)
   H+ + Phosphatidylserine (ditetradec-7-enoyl, n-C14:1) => CO2 + Phosphatidylethanolamine (ditetradec-7-enoyl, n-C14:1)  (cytosol)
   Genes: WP_036818293.1

31. Acylphosphatase (C14:1) (APH141)
   H2O + Tetradecanoyl-phosphate (n-C14:1) => 2 H+ + Phosphate + Tetradecenoate (n-C14:1)  (cytosol)
   Genes: WP_036818392.1

32. 2-acyl-glycerophospho-ethanolamine acyltransferase (n-C14:1) (2AGPEAT141)
   2-Acyl-sn-glycero-3-phosphoethanolamine (n-C14:1) + ATP + Tetradecenoate (n-C14:1) => AMP + Phosphatidylethanolamine (ditetradec-7-enoyl, n-C14:1) + Diphosphate  (cytosol)
   Genes: WP_036816921.1

33. 2-acyl-glycerophospho-glycerol acyltransferase (n-C14:1) (2AGPGAT141)
   2-Acyl-sn-glycero-3-phosphoglycerol (n-C14:1) + ATP + Tetradecenoate (n-C14:1) => AMP + Phosphatidylglycerol (ditetradec-7-enoyl, n-C14:1) + Diphosphate  (cytosol)
   Genes: WP_036816921.1

34. Acyl-(acyl carrier protein):phosphate acyltransferase (C16:0) (ACPPAT160)
   H+ + Palmitoyl-ACP (n-C16:0ACP) + Phosphate => Acyl carrier protein + Hexadecanoyl-phosphate (n-C16:0)  (cytosol)
   Genes: WP_007467184.1 and WP_081879142.1

35. Acyl-phosphate:glycerol-3-phosphate acyltransferase (C16:0) (APG3PAT160)
   Glycerol 3-phosphate + Hexadecanoyl-phosphate (n-C16:0) => 1-hexadecanoyl-sn-glycerol 3-phosphate + H+ + Phosphate  (cytosol)
   Genes: WP_036816205.1

36. 1-hexadecanoyl-sn-glycerol 3-phosphate O-acyltransferase (n-C16:0) (AGPAT160), EC 2.3.1.51
   1-hexadecanoyl-sn-glycerol 3-phosphate + Palmitoyl-ACP (n-C16:0ACP) => Acyl carrier protein + 1,2-dihexadecanoyl-sn-glycerol 3-phosphate  (cytosol)
   Genes: WP_036822880.1

37. CDP-diacylglycerol synthetase (n-C16:0) (DASYN160), EC 2.7.7.41
   CTP + H+ + 1,2-dihexadecanoyl-sn-glycerol 3-phosphate => CDP-1,2-dihexadecanoylglycerol + Diphosphate  (cytosol)
   Genes: WP_036817165.1

38. Phosphatidylglycerol synthase (n-C16:0) (PGSA160), EC 2.7.8.5
   CDP-1,2-dihexadecanoylglycerol + Glycerol 3-phosphate => CMP + H+ + Phosphatidylglycerophosphate (dihexadecanoyl, n-C16:0)  (cytosol)
   Genes: WP_036821692.1

39. Phosphatidylglycerol phosphate phosphatase (n-C16:0) (PGPP160), EC 3.1.3.27
   H2O + Phosphatidylglycerophosphate (dihexadecanoyl, n-C16:0) => Phosphatidylglycerol (dihexadecanoyl, n-C16:0) + Phosphate  (cytosol)
   Genes: WP_036815917.1 or WP_051902074.1

40. Phosphatidylserine syntase (n-C16:0) (PSSA160), EC 2.7.8.8
   CDP-1,2-dihexadecanoylglycerol + L-Serine => CMP + H+ + Phosphatidylserine (dihexadecanoyl, n-C16:0)  (cytosol)
   Genes: WP_036817188.1

41. Phosphatidylserine decarboxylase (n-C16:0) (PSD160), EC 4.1.1.65
   H+ + Phosphatidylserine (dihexadecanoyl, n-C16:0) => CO2 + Phosphatidylethanolamine (dihexadecanoyl, n-C16:0)  (cytosol)
   Genes: WP_036818293.1

42. Acylphosphatase (C16:0) (APH160)
   H2O + Hexadecanoyl-phosphate (n-C16:0) => 2 H+ + Hexadecanoate (n-C16:0) + Phosphate  (cytosol)
   Genes: WP_036818392.1

43. 2-acyl-glycerophospho-ethanolamine acyltransferase (n-C16:0) (2AGPEAT160), EC 2.3.1.40
   2-Acyl-sn-glycero-3-phosphoethanolamine (n-C16:0) + ATP + Hexadecanoate (n-C16:0) => AMP + Phosphatidylethanolamine (dihexadecanoyl, n-C16:0) + Diphosphate  (cytosol)
   Genes: WP_036816921.1

44. 2-acyl-glycerophospho-glycerol acyltransferase (n-C16:0) (2AGPGAT160)
   2-Acyl-sn-glycero-3-phosphoglycerol (n-C16:0) + ATP + Hexadecanoate (n-C16:0) => AMP + Phosphatidylglycerol (dihexadecanoyl, n-C16:0) + Diphosphate  (cytosol)
   Genes: WP_036816921.1

45. Acyl-(acyl carrier protein):phosphate acyltransferase (C16:1) (ACPPAT161)
   H+ + Cis-hexadec-9-enoyl-[acyl-carrier protein] (n-C16:1) + Phosphate => Acyl carrier protein + Hexadecanoyl-phosphate (n-C16:1)  (cytosol)
   Genes: WP_007467184.1 and WP_081879142.1

46. Acyl-phosphate:glycerol-3-phosphate acyltransferase (C16:1) (APG3PAT161)
   Glycerol 3-phosphate + Hexadecanoyl-phosphate (n-C16:1) => 1-hexadec-9-enoyl-sn-glycerol 3-phosphate + H+ + Phosphate  (cytosol)
   Genes: WP_036816205.1

47. 1-hexadec-7-enoyl-sn-glycerol 3-phosphate O-acyltransferase (n-C16:1) (AGPAT161), EC 2.3.1.51
   1-hexadec-9-enoyl-sn-glycerol 3-phosphate + Cis-hexadec-9-enoyl-[acyl-carrier protein] (n-C16:1) => Acyl carrier protein + 1,2-dihexadec-9-enoyl-sn-glycerol 3-phosphate  (cytosol)
   Genes: WP_036822880.1

48. CDP-diacylglycerol synthetase (n-C16:1) (DASYN161), EC 2.7.7.41
   CTP + H+ + 1,2-dihexadec-9-enoyl-sn-glycerol 3-phosphate => CDP-1,2-dihexadec-9-enoylglycerol + Diphosphate  (cytosol)
   Genes: WP_036817165.1

49. Phosphatidylglycerol synthase (n-C16:1) (PGSA161), EC 2.7.8.5
   CDP-1,2-dihexadec-9-enoylglycerol + Glycerol 3-phosphate => CMP + H+ + Phosphatidylglycerophosphate (dihexadec-9-enoyl, n-C16:1)  (cytosol)
   Genes: WP_036821692.1

50. Phosphatidylglycerol phosphate phosphatase (n-C16:1) (PGPP161), EC 3.1.3.27
   H2O + Phosphatidylglycerophosphate (dihexadec-9-enoyl, n-C16:1) => Phosphatidylglycerol (dihexadec-9-enoyl, n-C16:1) + Phosphate  (cytosol)
   Genes: WP_036815917.1 or WP_051902074.1

51. Phosphatidylserine syntase (n-C16:1) (PSSA161), EC 2.7.8.8
   CDP-1,2-dihexadec-9-enoylglycerol + L-Serine => CMP + H+ + Phosphatidylserine (dihexadec-9-enoyl, n-C16:1)  (cytosol)
   Genes: WP_036817188.1

52. Phosphatidylserine decarboxylase (n-C16:1) (PSD161), EC 4.1.1.65
   H+ + Phosphatidylserine (dihexadec-9-enoyl, n-C16:1) => CO2 + Phosphatidylethanolamine (dihexadec-9enoyl, n-C16:1)  (cytosol)
   Genes: WP_036818293.1

53. Acylphosphatase (C16:1) (APH161)
   H2O + Hexadecanoyl-phosphate (n-C16:1) => 2 H+ + Hexadecenoate (n-C16:1) + Phosphate  (cytosol)
   Genes: WP_036818392.1

54. 2-acyl-glycerophospho-ethanolamine acyltransferase (n-C16:1) (2AGPEAT161)
   2-Acyl-sn-glycero-3-phosphoethanolamine (n-C16:1) + ATP + Hexadecenoate (n-C16:1) => AMP + Phosphatidylethanolamine (dihexadec-9enoyl, n-C16:1) + Diphosphate  (cytosol)
   Genes: WP_036816921.1

55. 2-acyl-glycerophospho-glycerol acyltransferase (n-C16:1) (2AGPGAT161)
   2-Acyl-sn-glycero-3-phosphoglycerol (n-C16:1) + ATP + Hexadecenoate (n-C16:1) => AMP + Phosphatidylglycerol (dihexadec-9-enoyl, n-C16:1) + Diphosphate  (cytosol)
   Genes: WP_036816921.1

56. Acyl-(acyl carrier protein):phosphate acyltransferase (C18:0) (ACPPAT180)
   H+ + Octadecanoyl-ACP (n-C18:0ACP) + Phosphate => Acyl carrier protein + Octadecanoyl-phosphate (n-C18:0)  (cytosol)
   Genes: WP_007467184.1 and WP_081879142.1

57. Acyl-phosphate:glycerol-3-phosphate acyltransferase (C18:0) (APG3PAT180)
   Glycerol 3-phosphate + Octadecanoyl-phosphate (n-C18:0) => 1-octadecanoyl-sn-glycerol 3-phosphate + H+ + Phosphate  (cytosol)
   Genes: WP_036816205.1

58. 1-octadecanoyl-sn-glycerol 3-phosphate O-acyltransferase (n-C18:0) (AGPAT180), EC 2.3.1.51
   1-octadecanoyl-sn-glycerol 3-phosphate + Octadecanoyl-ACP (n-C18:0ACP) => Acyl carrier protein + 1,2-dioctadecanoyl-sn-glycerol 3-phosphate  (cytosol)
   Genes: WP_036822880.1

59. CDP-diacylglycerol synthetase (n-C18:0) (DASYN180), EC 2.7.7.41
   CTP + H+ + 1,2-dioctadecanoyl-sn-glycerol 3-phosphate => CDP-1,2-dioctadecanoylglycerol + Diphosphate  (cytosol)
   Genes: WP_036817165.1

60. Phosphatidylglycerol synthase (n-C18:0) (PGSA180), EC 2.7.8.5
   CDP-1,2-dioctadecanoylglycerol + Glycerol 3-phosphate => CMP + H+ + Phosphatidylglycerophosphate (dioctadecanoyl, n-C18:0)  (cytosol)
   Genes: WP_036821692.1

61. Phosphatidylglycerol phosphate phosphatase (n-C18:0) (PGPP180), EC 3.1.3.27
   H2O + Phosphatidylglycerophosphate (dioctadecanoyl, n-C18:0) => Phosphatidylglycerol (dioctadecanoyl, n-C18:0) + Phosphate  (cytosol)
   Genes: WP_036815917.1 or WP_051902074.1

62. Phosphatidylserine syntase (n-C18:0) (PSSA180), EC 2.7.8.8
   CDP-1,2-dioctadecanoylglycerol + L-Serine => CMP + H+ + Phosphatidylserine (dioctadecanoyl, n-C18:0)  (cytosol)
   Genes: WP_036817188.1

63. Phosphatidylserine decarboxylase (n-C18:0) (PSD180), EC 4.1.1.65
   H+ + Phosphatidylserine (dioctadecanoyl, n-C18:0) => CO2 + Phosphatidylethanolamine (dioctadecanoyl, n-C18:0)  (cytosol)
   Genes: WP_036818293.1

64. Acylphosphatase (C18:0) (APH180)
   H2O + Octadecanoyl-phosphate (n-C18:0) => 2 H+ + Octadecanoate (n-C18:0) + Phosphate  (cytosol)
   Genes: WP_036818392.1

65. 2-acyl-glycerophospho-ethanolamine acyltransferase (n-C18:0) (2AGPEAT180), EC 2.3.1.40
   2-Acyl-sn-glycero-3-phosphoethanolamine (n-C18:0) + ATP + Octadecanoate (n-C18:0) => AMP + Phosphatidylethanolamine (dioctadecanoyl, n-C18:0) + Diphosphate  (cytosol)
   Genes: WP_036816921.1

66. 2-acyl-glycerophospho-glycerol acyltransferase (n-C18:0) (2AGPGAT180)
   2-Acyl-sn-glycero-3-phosphoglycerol (n-C18:0) + ATP + Octadecanoate (n-C18:0) => AMP + Phosphatidylglycerol (dioctadecanoyl, n-C18:0) + Diphosphate  (cytosol)
   Genes: WP_036816921.1

67. Acyl-(acyl carrier protein):phosphate acyltransferase (C18:1) (ACPPAT181)
   H+ + Cis-octadec-11-enoyl-[acyl-carrier protein] (n-C18:1) + Phosphate => Acyl carrier protein + Octadecanoyl-phosphate (n-C18:1)  (cytosol)
   Genes: WP_007467184.1 and WP_081879142.1

68. Acyl-phosphate:glycerol-3-phosphate acyltransferase (C18:1) (APG3PAT181)
   Glycerol 3-phosphate + Octadecanoyl-phosphate (n-C18:1) => 1-octadec-11-enoyl-sn-glycerol 3-phosphate + H+ + Phosphate  (cytosol)
   Genes: WP_036816205.1

69. 1-octadec-7-enoyl-sn-glycerol 3-phosphate O-acyltransferase (n-C18:1) (AGPAT181), EC 2.3.1.51
   1-octadec-11-enoyl-sn-glycerol 3-phosphate + Cis-octadec-11-enoyl-[acyl-carrier protein] (n-C18:1) => Acyl carrier protein + 1,2-dioctadec-11-enoyl-sn-glycerol 3-phosphate  (cytosol)
   Genes: WP_036822880.1

70. CDP-diacylglycerol synthetase (n-C18:1) (DASYN181), EC 2.7.7.41
   CTP + H+ + 1,2-dioctadec-11-enoyl-sn-glycerol 3-phosphate => CDP-1,2-dioctadec-11-enoylglycerol + Diphosphate  (cytosol)
   Genes: WP_036817165.1

71. Phosphatidylglycerol synthase (n-C18:1) (PGSA181), EC 2.7.8.5
   CDP-1,2-dioctadec-11-enoylglycerol + Glycerol 3-phosphate => CMP + H+ + Phosphatidylglycerophosphate (dioctadec-11-enoyl, n-C18:1)  (cytosol)
   Genes: WP_036821692.1

72. Phosphatidylglycerol phosphate phosphatase (n-C18:1) (PGPP181), EC 3.1.3.27
   H2O + Phosphatidylglycerophosphate (dioctadec-11-enoyl, n-C18:1) => Phosphatidylglycerol (dioctadec-11-enoyl, n-C18:1) + Phosphate  (cytosol)
   Genes: WP_036815917.1 or WP_051902074.1

73. Phosphatidylserine syntase (n-C18:1) (PSSA181), EC 2.7.8.8
   CDP-1,2-dioctadec-11-enoylglycerol + L-Serine => CMP + H+ + Phosphatidylserine (dioctadec-11-enoyl, n-C18:1)  (cytosol)
   Genes: WP_036817188.1

74. Phosphatidylserine decarboxylase (n-C18:1) (PSD181), EC 4.1.1.65
   H+ + Phosphatidylserine (dioctadec-11-enoyl, n-C18:1) => CO2 + Phosphatidylethanolamine (dioctadec-11-enoyl, n-C18:1)  (cytosol)
   Genes: WP_036818293.1

75. Acylphosphatase (C18:1) (APH181)
   H2O + Octadecanoyl-phosphate (n-C18:1) => 2 H+ + Octadecenoate (n-C18:1) + Phosphate  (cytosol)
   Genes: WP_036818392.1

76. 2-acyl-glycerophospho-ethanolamine acyltransferase (n-C18:1) (2AGPEAT181)
   2-Acyl-sn-glycero-3-phosphoethanolamine (n-C18:1) + ATP + Octadecenoate (n-C18:1) => AMP + Phosphatidylethanolamine (dioctadec-11-enoyl, n-C18:1) + Diphosphate  (cytosol)
   Genes: WP_036816921.1

77. 2-acyl-glycerophospho-glycerol acyltransferase (n-C18:1) (2AGPGAT181)
   2-Acyl-sn-glycero-3-phosphoglycerol (n-C18:1) + ATP + Octadecenoate (n-C18:1) => AMP + Phosphatidylglycerol (dioctadec-11-enoyl, n-C18:1) + Diphosphate  (cytosol)
   Genes: WP_036816921.1

78. Glycerophosphodiester phosphodiesterase (Glycerophosphocholine) (GPDDA1), EC 3.1.4.46
   Sn-Glycero-3-phosphocholine + H2O => Choline + Glycerol 3-phosphate + H+  (cytosol)
   Genes: WP_036817630.1 or WP_036823932.1 or WP_036830976.1 or WP_051901892.1 or WP_081879109.1

79. Glycerol-3-phosphate acyltransferase (C12:0) (G3PAT120), EC 2.3.1.15
   Dodecanoyl-ACP (n-C12:0ACP) + Glycerol 3-phosphate => 1-dodecanoyl-sn-glycerol 3-phosphate + Acyl carrier protein  (cytosol)
   Genes: WP_036818646.1 or (WP_007467184.1 and WP_036818646.1)

80. Glycerol-3-phosphate acyltransferase (C14:0) (G3PAT140), EC 2.3.1.15
   Glycerol 3-phosphate + Myristoyl-ACP (n-C14:0ACP) => 1-tetradecanoyl-sn-glycerol 3-phosphate + Acyl carrier protein  (cytosol)
   Genes: WP_036818646.1 or (WP_007467184.1 and WP_036818646.1)

81. Glycerol-3-phosphate acyltransferase (C14:1) (G3PAT141), EC 2.3.1.15
   Glycerol 3-phosphate + Cis-tetradec-7-enoyl-[acyl-carrier protein] (n-C14:1) => 1-tetradec-7-enoyl-sn-glycerol 3-phosphate + Acyl carrier protein  (cytosol)
   Genes: WP_036818646.1 or (WP_007467184.1 and WP_036818646.1)

82. Glycerol-3-phosphate acyltransferase (C16:0) (G3PAT160), EC 2.3.1.15
   Glycerol 3-phosphate + Palmitoyl-ACP (n-C16:0ACP) => 1-hexadecanoyl-sn-glycerol 3-phosphate + Acyl carrier protein  (cytosol)
   Genes: WP_036818646.1 or (WP_007467184.1 and WP_036818646.1)

83. Glycerol-3-phosphate acyltransferase (C16:1) (G3PAT161), EC 2.3.1.15
   Glycerol 3-phosphate + Cis-hexadec-9-enoyl-[acyl-carrier protein] (n-C16:1) => 1-hexadec-9-enoyl-sn-glycerol 3-phosphate + Acyl carrier protein  (cytosol)
   Genes: WP_036818646.1 or (WP_007467184.1 and WP_036818646.1)

84. Glycerol-3-phosphate acyltransferase (C18:0) (G3PAT180), EC 2.3.1.15
   Glycerol 3-phosphate + Octadecanoyl-ACP (n-C18:0ACP) => 1-octadecanoyl-sn-glycerol 3-phosphate + Acyl carrier protein  (cytosol)
   Genes: WP_036818646.1 or (WP_007467184.1 and WP_036818646.1)

85. Glycerol-3-phosphate acyltransferase (C18:1) (G3PAT181), EC 2.3.1.15
   Glycerol 3-phosphate + Cis-octadec-11-enoyl-[acyl-carrier protein] (n-C18:1) => 1-octadec-11-enoyl-sn-glycerol 3-phosphate + Acyl carrier protein  (cytosol)
   Genes: WP_036818646.1 or (WP_007467184.1 and WP_036818646.1)

86. Glycerol-3-phosphate dehydrogenase (NAD) (G3PD1), EC 1.1.1.94
   Glycerol 3-phosphate + NAD+ <=> Dihydroxyacetone phosphate + H+ + NADH  (cytosol)
   Genes: WP_081878988.1

87. Glycerophosphodiester phosphodiesterase (Glycerophosphoserine) (GPDDA3), EC 3.1.4.46
   Glycerophosphoserine + H2O => Glycerol 3-phosphate + H+ + L-Serine  (cytosol)
   Genes: WP_036817630.1 or WP_036823932.1 or WP_036830976.1 or WP_051901892.1 or WP_081879109.1

88. Glycerophosphodiester phosphodiesterase (Glycerophosphoinositol) (GPDDA5), EC 3.1.4.44
   Sn-Glycero-3-phospho-1-inositol + H2O => Glycerol 3-phosphate + H+ + Myo-Inositol  (cytosol)
   Genes: WP_036817630.1 or WP_036823932.1 or WP_036830976.1 or WP_051901892.1 or WP_081879109.1

89. Lysophospholipase L2 (2-acylglycerophosphotidate, n-C12:0) (LPLIPAL2A120), EC 3.1.1.5
   2-dodecanoyl-sn-glycerol 3-phosphate + H2O => Dodecanoate (n-C12:0) + Glycerol 3-phosphate + 2 H+  (cytosol)
   Genes: WP_081879126.1

90. Lysophospholipase L2 (2-acylglycerophosphotidate, n-C14:0) (LPLIPAL2A140), EC 3.1.1.5
   2-tetradecanoyl-sn-glycerol 3-phosphate + H2O => Glycerol 3-phosphate + 2 H+ + Tetradecanoate (n-C14:0)  (cytosol)
   Genes: WP_081879126.1

91. Lysophospholipase L2 (2-acylglycerophosphotidate, n-C14:1) (LPLIPAL2A141), EC 3.1.1.5
   2-tetradec-7-enoyl-sn-glycerol 3-phosphate + H2O => Glycerol 3-phosphate + 2 H+ + Tetradecenoate (n-C14:1)  (cytosol)
   Genes: WP_081879126.1

92. Lysophospholipase L2 (2-acylglycerophosphotidate, n-C16:0) (LPLIPAL2A160), EC 3.1.1.5
   2-hexadecanoyl-sn-glycerol 3-phosphate + H2O => Glycerol 3-phosphate + 2 H+ + Hexadecanoate (n-C16:0)  (cytosol)
   Genes: WP_081879126.1

93. Lysophospholipase L2 (2-acylglycerophosphotidate, n-C16:1) (LPLIPAL2A161)
   2-hexadec-9-enoyl-sn-glycerol 3-phosphate + H2O => Glycerol 3-phosphate + 2 H+ + Hexadecenoate (n-C16:1)  (cytosol)
   Genes: WP_081879126.1

94. Lysophospholipase L2 (2-acylglycerophosphotidate, n-C18:0) (LPLIPAL2A180), EC 3.1.1.5
   2-octadecanoyl-sn-glycerol 3-phosphate + H2O => Glycerol 3-phosphate + 2 H+ + Octadecanoate (n-C18:0)  (cytosol)
   Genes: WP_081879126.1

95. Lysophospholipase L2 (2-acylglycerophosphotidate, n-C18:1) (LPLIPAL2A181)
   2-octadec-11-enoyl-sn-glycerol 3-phosphate + H2O => Glycerol 3-phosphate + 2 H+ + Octadecenoate (n-C18:1)  (cytosol)
   Genes: WP_081879126.1

96. Lysophospholipase L2 (2-acylglycerophosphoethanolamine, n-C12:0) (LPLIPAL2E120)
   2-Acyl-sn-glycero-3-phosphoethanolamine (n-C12:0) + H2O => Dodecanoate (n-C12:0) + Sn-Glycero-3-phosphoethanolamine + H+  (cytosol)
   Genes: WP_081879126.1

97. Glycerophosphodiester phosphodiesterase (Glycerophosphoethanolamine) (GPDDA2), EC 3.1.4.46
   Sn-Glycero-3-phosphoethanolamine + H2O => Ethanolamine + Glycerol 3-phosphate + H+  (cytosol)
   Genes: WP_036817630.1 or WP_036823932.1 or WP_036830976.1 or WP_051901892.1 or WP_081879109.1

98. Lysophospholipase L2 (2-acylglycerophosphoethanolamine, n-C14:0) (LPLIPAL2E140)
   2-Acyl-sn-glycero-3-phosphoethanolamine (n-C14:0) + H2O => Sn-Glycero-3-phosphoethanolamine + H+ + Tetradecanoate (n-C14:0)  (cytosol)
   Genes: WP_081879126.1

99. Lysophospholipase L2 (2-acylglycerophosphoethanolamine, n-C14:1) (LPLIPAL2E141)
   2-Acyl-sn-glycero-3-phosphoethanolamine (n-C14:1) + H2O => Sn-Glycero-3-phosphoethanolamine + H+ + Tetradecenoate (n-C14:1)  (cytosol)
   Genes: WP_081879126.1

100. Lysophospholipase L2 (2-acylglycerophosphoethanolamine, n-C16:0) (LPLIPAL2E160), EC 3.1.1.5
   2-Acyl-sn-glycero-3-phosphoethanolamine (n-C16:0) + H2O => Sn-Glycero-3-phosphoethanolamine + H+ + Hexadecanoate (n-C16:0)  (cytosol)
   Genes: WP_081879126.1